indole-3-acetate activation I

Organism: Saccharum spontaneum
Source: WildsugarcaneCyc enzyme list, placed on PMN pathways by enzyme name (computationally predicted pathway/genome database)

Identifier: PWY-1822
Synonyms: IAA biosynthesis from amide-conjugates; IAA biosynthesis from conjugates; IAA deconjugation; indole-3-acetic acid biosynthesis from conjugates; indole-3-acetic acid biosynthesis from amide-conjugates; IAA activation I
Pathway class: Metabolite Activation
Evidence in the reference record: experimental
References: PMID 7792599, 10072397

Summary (from the reference record of this pathway):
In addition to de novo synthesis, IAA could be released from its conjugates. In Arabidopsis, the naturally occurring IAA amide conjugates, IAA-leu and IAA-ala have been reported hydrolyzed to release free IAA.

Reactions in order:
1. indole-3-acetyl-L-leucine + H2O => (indol-3-yl)acetate + L-leucine (EC 3.5.1; RXN-2982)
   enzyme: indole-3-acetyl-L-leucine hydrolase, encoded by SSPON.01G0032000-1A, SSPON.01G0032000-1P, SSPON.01G0032000-3D, SSPON.02G0021300-1A, SSPON.02G0021300-1P, SSPON.02G0021340-1A, SSPON.02G0021360-1A, SSPON.07G0020010-1A, SSPON.01G0032000-2B, SSPON.07G0020010-2B, SSPON.07G0020010-3C, SSPON.02G0021300-2B, SSPON.02G0021340-2B, SSPON.07G0020010-4D, SSPON.02G0021300-3C, SSPON.02G0021340-3C, SSPON.02G0021340-4D
2. indole-3-acetyl-L-alanine + H2O => (indol-3-yl)acetate + L-alanine (EC 3.5.1; RXN-2981)
   enzyme: indole-3-acetyl-L-alanine hydrolase, encoded by SSPON.08G0003000-1A, SSPON.08G0003000-2B, SSPON.08G0003000-3D

Genes (20): SSPON.01G0032000-1A, SSPON.01G0032000-1P, SSPON.01G0032000-3D, SSPON.02G0021300-1A, SSPON.02G0021300-1P, SSPON.02G0021340-1A, SSPON.02G0021360-1A, SSPON.07G0020010-1A, SSPON.01G0032000-2B, SSPON.07G0020010-2B, SSPON.07G0020010-3C, SSPON.02G0021300-2B, SSPON.02G0021340-2B, SSPON.07G0020010-4D, SSPON.02G0021300-3C, SSPON.02G0021340-3C, SSPON.02G0021340-4D, SSPON.08G0003000-1A, SSPON.08G0003000-2B, SSPON.08G0003000-3D
